Lipoate biosynthesis in Amylolactobacillus amylophilus DSM 20533 JCM 1125

Genome GCF_001936335.1 (Bacilli); 1 of 3 orthologous groups present.

- LplA, Lipoate-protein ligase A (COG0095; EC 6.3.1.20): LA20533_RS02670 (WP_082611577.1, 277 aa), LA20533_RS03820 (WP_056945852.1, 342 aa), LA20533_RS08075 (WP_056946134.1, 337 aa)
Not found in this genome: LipA (COG0320), LipB (COG0321)
